Regulon: Rsa1.0_00482.1_g00014.1 targets
Species: Raphanus sativus
Database: PlantRegMap
Method: promoter motif matches that lie in conserved elements or pass the FunTFBS conservation filter

Targets with a functional binding site (FunTFBS) (26):
Rsa1.0_00002.1_g00058.1 Rsa1.0_00017.1_g00142.1 Rsa1.0_00020.1_g00033.1 Rsa1.0_00142.1_g00011.1 Rsa1.0_00221.1_g00002.1 Rsa1.0_00238.1_g00006.1 Rsa1.0_00320.1_g00002.1 Rsa1.0_00331.1_g00006.1 Rsa1.0_00369.1_g00023.1 Rsa1.0_00401.1_g00004.1 Rsa1.0_00472.1_g00004.1 Rsa1.0_00521.1_g00005.1 Rsa1.0_00591.1_g00001.1 Rsa1.0_00678.1_g00015.1 Rsa1.0_00839.1_g00009.1 Rsa1.0_00984.1_g00007.1 Rsa1.0_00984.1_g00008.1 Rsa1.0_01676.1_g00004.1 Rsa1.0_02184.1_g00002.1 Rsa1.0_02184.1_g00003.1 Rsa1.0_02772.1_g00006.1 Rsa1.0_02964.1_g00003.1 Rsa1.0_03568.1_g00002.1 Rsa1.0_03705.1_g00002.1 Rsa1.0_04229.1_g00001.1
Rsa1.0_04310.1_g00001.1

Targets with a motif in a conserved element (229):
Rsa1.0_01094.1_g00004.1, Rsa1.0_00162.1_g00009.1, Rsa1.0_01112.1_g00012.1, Rsa1.0_01094.1_g00010.1, Rsa1.0_02541.1_g00003.1, Rsa1.0_00297.1_g00014.1, Rsa1.0_00323.1_g00014.1, Rsa1.0_01712.1_g00003.1, Rsa1.0_04489.1_g00003.1, Rsa1.0_03344.1_g00004.1, Rsa1.0_03513.1_g00002.1, Rsa1.0_00920.1_g00017.1, Rsa1.0_00008.1_g00083.1, Rsa1.0_00093.1_g00034.1, Rsa1.0_00211.1_g00027.1, Rsa1.0_00015.1_g00022.1, Rsa1.0_00430.1_g00005.1, Rsa1.0_00031.1_g00031.1, Rsa1.0_00821.1_g00010.1, Rsa1.0_02608.1_g00004.1, Rsa1.0_01277.1_g00005.1, Rsa1.0_02037.1_g00001.1, Rsa1.0_01526.1_g00006.1, Rsa1.0_01282.1_g00001.1, Rsa1.0_00653.1_g00005.1,
Rsa1.0_00195.1_g00011.1, Rsa1.0_02020.1_g00019.1, Rsa1.0_01957.1_g00007.1, Rsa1.0_00801.1_g00003.1, Rsa1.0_01675.1_g00002.1, Rsa1.0_01668.1_g00004.1, Rsa1.0_02266.1_g00008.1, Rsa1.0_04198.1_g00003.1, Rsa1.0_00608.1_g00012.1, Rsa1.0_01627.1_g00005.1, Rsa1.0_00873.1_g00011.1, Rsa1.0_01004.1_g00014.1, Rsa1.0_01544.1_g00004.1, Rsa1.0_00467.1_g00019.1, Rsa1.0_00380.1_g00023.1, Rsa1.0_01355.1_g00016.1, Rsa1.0_04011.1_g00003.1, Rsa1.0_00131.1_g00024.1, Rsa1.0_01949.1_g00008.1, Rsa1.0_00412.1_g00009.1, Rsa1.0_00817.1_g00008.1, Rsa1.0_04315.1_g00006.1, Rsa1.0_01540.1_g00003.1, Rsa1.0_00037.1_g00050.1, Rsa1.0_00890.1_g00012.1,
Rsa1.0_01130.1_g00007.1, Rsa1.0_03545.1_g00007.1, Rsa1.0_01783.1_g00007.1, Rsa1.0_00897.1_g00005.1, Rsa1.0_00865.1_g00006.1, Rsa1.0_00313.1_g00003.1, Rsa1.0_00713.1_g00009.1, Rsa1.0_05716.1_g00003.1, Rsa1.0_04007.1_g00002.1, Rsa1.0_01004.1_g00002.1, Rsa1.0_04679.1_g00003.1, Rsa1.0_01301.1_g00009.1, Rsa1.0_00676.1_g00007.1, Rsa1.0_02888.1_g00002.1, Rsa1.0_00105.1_g00025.1, Rsa1.0_00857.1_g00007.1, Rsa1.0_01850.1_g00006.1, Rsa1.0_00246.1_g00004.1, Rsa1.0_01996.1_g00008.1, Rsa1.0_00625.1_g00009.1, Rsa1.0_01339.1_g00008.1, Rsa1.0_00279.1_g00002.1, Rsa1.0_04859.1_g00001.1, Rsa1.0_01300.1_g00009.1, Rsa1.0_03962.1_g00003.1,
Rsa1.0_06189.1_g00002.1, Rsa1.0_00539.1_g00004.1, Rsa1.0_00409.1_g00010.1, Rsa1.0_03572.1_g00007.1, Rsa1.0_00001.1_g00022.1, Rsa1.0_01569.1_g00009.1, Rsa1.0_00821.1_g00014.1, Rsa1.0_04282.1_g00002.1, Rsa1.0_00191.1_g00033.1, Rsa1.0_00504.1_g00013.1, Rsa1.0_00384.1_g00004.1, Rsa1.0_00181.1_g00024.1, Rsa1.0_01373.1_g00003.1, Rsa1.0_00502.1_g00007.1, Rsa1.0_00476.1_g00033.1, Rsa1.0_00161.1_g00037.1, Rsa1.0_00171.1_g00020.1, Rsa1.0_00145.1_g00011.1, Rsa1.0_01837.1_g00003.1, Rsa1.0_02143.1_g00004.1, Rsa1.0_02966.1_g00006.1, Rsa1.0_00001.1_g00064.1, Rsa1.0_00335.1_g00010.1, Rsa1.0_02987.1_g00001.1, Rsa1.0_05513.1_g00003.1,
Rsa1.0_00410.1_g00007.1, Rsa1.0_00053.1_g00042.1, Rsa1.0_03590.1_g00001.1, Rsa1.0_04021.1_g00003.1, Rsa1.0_00331.1_g00012.1, Rsa1.0_00009.1_g00028.1, Rsa1.0_00281.1_g00012.1, Rsa1.0_02087.1_g00001.1, Rsa1.0_00706.1_g00009.1, Rsa1.0_01452.1_g00012.1, Rsa1.0_00352.1_g00003.1, Rsa1.0_02413.1_g00004.1, Rsa1.0_01238.1_g00007.1, Rsa1.0_00868.1_g00009.1, Rsa1.0_00856.1_g00010.1, Rsa1.0_01300.1_g00008.1, Rsa1.0_00868.1_g00008.1, Rsa1.0_00240.1_g00007.1, Rsa1.0_00298.1_g00012.1, Rsa1.0_00625.1_g00010.1, Rsa1.0_00912.1_g00008.1, Rsa1.0_00713.1_g00010.1, Rsa1.0_00427.1_g00003.1, Rsa1.0_00596.1_g00016.1, Rsa1.0_02991.1_g00004.1,
Rsa1.0_01841.1_g00003.1, Rsa1.0_01861.1_g00001.1, Rsa1.0_03461.1_g00002.1, Rsa1.0_00912.1_g00007.1, Rsa1.0_00313.1_g00004.1, Rsa1.0_00126.1_g00013.1, Rsa1.0_00882.1_g00004.1, Rsa1.0_01519.1_g00008.1, Rsa1.0_00067.1_g00003.1, Rsa1.0_05623.1_g00002.1, Rsa1.0_05319.1_g00001.1, Rsa1.0_02092.1_g00008.1, Rsa1.0_06543.1_g00002.1, Rsa1.0_00131.1_g00054.1, Rsa1.0_01495.1_g00008.1, Rsa1.0_02991.1_g00005.1, Rsa1.0_00487.1_g00017.1, Rsa1.0_00619.1_g00008.1, Rsa1.0_06034.1_g00003.1, Rsa1.0_04409.1_g00003.1, Rsa1.0_00467.1_g00008.1, Rsa1.0_00376.1_g00015.1, Rsa1.0_00531.1_g00014.1, Rsa1.0_02505.1_g00007.1, Rsa1.0_00035.1_g00009.1,
Rsa1.0_00119.1_g00061.1, Rsa1.0_02532.1_g00002.1, Rsa1.0_02888.1_g00001.1, Rsa1.0_02651.1_g00004.1, Rsa1.0_02442.1_g00003.1, Rsa1.0_00671.1_g00014.1, Rsa1.0_00128.1_g00003.1, Rsa1.0_02165.1_g00005.1, Rsa1.0_04218.1_g00007.1, Rsa1.0_00907.1_g00004.1, Rsa1.0_01729.1_g00006.1, Rsa1.0_01675.1_g00003.1, Rsa1.0_00361.1_g00016.1, Rsa1.0_00186.1_g00015.1, Rsa1.0_03943.1_g00003.1, Rsa1.0_01652.1_g00001.1, Rsa1.0_00228.1_g00012.1, Rsa1.0_00482.1_g00010.1, Rsa1.0_03852.1_g00001.1, Rsa1.0_02811.1_g00006.1, Rsa1.0_00055.1_g00018.1, Rsa1.0_00064.1_g00015.1, Rsa1.0_00101.1_g00033.1, Rsa1.0_00304.1_g00003.1, Rsa1.0_00097.1_g00012.1,
Rsa1.0_00330.1_g00006.1, Rsa1.0_02235.1_g00005.1, Rsa1.0_00697.1_g00012.1, Rsa1.0_00421.1_g00016.1, Rsa1.0_00413.1_g00011.1, Rsa1.0_00117.1_g00015.1, Rsa1.0_00033.1_g00059.1, Rsa1.0_01344.1_g00005.1, Rsa1.0_00016.1_g00059.1, Rsa1.0_05150.1_g00001.1, Rsa1.0_05867.1_g00003.1, Rsa1.0_01701.1_g00006.1, Rsa1.0_01485.1_g00011.1, Rsa1.0_03841.1_g00004.1, Rsa1.0_00915.1_g00002.1, Rsa1.0_04574.1_g00003.1, Rsa1.0_00059.1_g00027.1, Rsa1.0_00427.1_g00004.1, Rsa1.0_00040.1_g00033.1, Rsa1.0_04649.1_g00001.1, Rsa1.0_00740.1_g00004.1, Rsa1.0_01306.1_g00010.1, Rsa1.0_00800.1_g00003.1, Rsa1.0_05708.1_g00003.1, Rsa1.0_00016.1_g00040.1,
Rsa1.0_00457.1_g00037.1, Rsa1.0_00182.1_g00016.1, Rsa1.0_02848.1_g00006.1, Rsa1.0_01203.1_g00001.1, Rsa1.0_00608.1_g00011.1, Rsa1.0_00050.1_g00035.1, Rsa1.0_03940.1_g00003.1, Rsa1.0_01434.1_g00008.1, Rsa1.0_00447.1_g00009.1, Rsa1.0_02320.1_g00007.1, Rsa1.0_00002.1_g00032.1, Rsa1.0_00053.1_g00041.1, Rsa1.0_00627.1_g00013.1, Rsa1.0_00997.1_g00011.1, Rsa1.0_02345.1_g00007.1, Rsa1.0_00621.1_g00009.1, Rsa1.0_00541.1_g00018.1, Rsa1.0_00349.1_g00009.1, Rsa1.0_00370.1_g00002.1, Rsa1.0_00015.1_g00004.1, Rsa1.0_03353.1_g00003.1, Rsa1.0_00907.1_g00005.1, Rsa1.0_00459.1_g00006.1, Rsa1.0_00749.1_g00017.1, Rsa1.0_02791.1_g00001.1,
Rsa1.0_00653.1_g00004.1, Rsa1.0_00113.1_g00017.1, Rsa1.0_01159.1_g00005.1, Rsa1.0_00144.1_g00016.1
